Organism: Manihot esculenta
Source: MapMan bin assignment (MapMan store resource 540)

Genes assigned to this bin (2):
- LOC110611610 (trafficking protein particle complex subunit 3)
- LOC110602666 (trafficking protein particle complex subunit 3)

MapMan bin: Vesicle trafficking > anterograde trafficking > vesicle tethering > TRAPP-I tethering complex > component TRAPPC3/BET3
Identifier: 22.1.3.1.3
Parent bin: Vesicle trafficking > anterograde trafficking > vesicle tethering > TRAPP-I tethering complex
